# Chlorocyclohexane and chlorobenzene degradation - Hypericibacter adhaerens
KEGG pathway hadh00361
Organism: Hypericibacter adhaerens (Prokaryotes > Bacteria > Alphaproteobacteria > Hypericibacter)
The steps and any description are KEGG's general ones. This genome's genes are matched to them by orthology.
Class: Metabolism > Xenobiotics biodegradation and metabolism

Reactions:
2,5-Dichloro-carboxymethylenebut-2-en-4-olide => 2,5-Dichloro-4-oxohex-2-enedioate. 2,5-Dichloro-carboxymethylenebut-2-en-4-olide + H2O <=> 2,5-Dichloro-4-oxohex-2-enedioate (R06835, EC 3.1.1.45). Catalysed by carboxymethylenebutenolidase: FRZ61_35480.
Chloroacetic acid => Glycolate. Chloroacetic acid + H2O <=> Glycolate + Hydrochloric acid (R05287, EC 3.8.1.2, 3.8.1.3). Catalysed by 2-haloacid dehalogenase: FRZ61_27110; haloacetate dehalogenase: FRZ61_38020.
cis-2-Chloro-4-carboxymethylenebut-2-en-1,4-olide => 2-Chloromaleylacetate. cis-2-Chloro-4-carboxymethylenebut-2-en-1,4-olide + H2O <=> 2-Chloromaleylacetate (R05511, EC 3.1.1.45). Catalysed by carboxymethylenebutenolidase: FRZ61_35480.
trans-4-Carboxymethylenebut-2-en-4-olide => 2-Maleylacetate. trans-4-Carboxymethylenebut-2-en-4-olide + H2O <=> 2-Maleylacetate (R06838, EC 3.1.1.45). Catalysed by carboxymethylenebutenolidase: FRZ61_35480.
cis-4-Carboxymethylenebut-2-en-4-olide => 2-Maleylacetate. cis-4-Carboxymethylenebut-2-en-4-olide + H2O <=> 2-Maleylacetate (R03893, EC 3.1.1.45). Catalysed by carboxymethylenebutenolidase: FRZ61_35480.
Protoanemonin => cis-Acetylacrylate. Protoanemonin + H2O <=> cis-Acetylacrylate (R05510, EC 3.1.1.45). Catalysed by carboxymethylenebutenolidase: FRZ61_35480.
2,3,5-Trichlorodienelactone => 2,3,5-Trichloromaleylacetate. 2,3,5-Trichlorodienelactone + H2O <=> 2,3,5-Trichloromaleylacetate (R09136, EC 3.1.1.45). Catalysed by carboxymethylenebutenolidase: FRZ61_35480.
